(R)-pantothenate biosynthesis in Pseudozyma flocculosa

Class: Cofactor biosynthesis. Proteins placed by automatic annotation (unreviewed entries).

Sub-pathway: (R)-pantoate from 3-methyl-2-oxobutanoate
Step 1 of 2: 3-methyl-2-oxobutanoate hydroxymethyltransferase (EC 2.1.2.11). Genes: PSFLO_06356 (A0A5C3F8S9)
  (6R)-5,10-methylene-5,6,7,8-tetrahydrofolate + 3-methyl-2-oxobutanoate + H2O = 2-dehydropantoate + (6S)-5,6,7,8-tetrahydrofolate [RHEA:11824]

Sub-pathway: (R)-pantothenate from (R)-pantoate and beta-alanine
Step 1 of 1: pantoate--beta-alanine ligase (AMP-forming) (EC 6.3.2.1). Genes: PSFLO_02298 (A0A5C3EZI5)
  (R)-pantoate + beta-alanine + ATP = (R)-pantothenate + AMP + diphosphate + H(+) [RHEA:10912]
